Thiamine diphosphate biosynthesis in Roseivirga pacifica

Class: Cofactor biosynthesis. Proteins placed by automatic annotation (unreviewed entries).

Sub-pathway: thiamine diphosphate from thiamine phosphate
Step 1 of 1: thiamine-phosphate kinase (EC 2.7.4.16). Genes: thiL (SAMN05216290_0033, A0A1I0M3N9)
  thiamine phosphate + ATP = thiamine diphosphate + ADP [RHEA:15913]
